# Predicted complex IL36R-IRF7-MYO1F-STYK1
Organism: Homo sapiens
Complex Portal accession: CPX-14451

Components:
1. MYO1F (Unconventional myosin-If, UniProt O00160)
2. STYK1 (Tyrosine-protein kinase STYK1, UniProt Q6J9G0)
3. IRF7 (Interferon regulatory factor 7, UniProt Q92985)
4. IL36R (Interleukin-1 receptor-like 2, UniProt Q9HB29)

hu.MAP: huMAP3_11405.1
Evidence: machine learning method evidence used in automatic assertion (ECO:0008004)